Lysine metabolism in Flavonifractor plautii ERR1022312
Subsystem of AGORA2 Flavonifractor plautii ERR1022312, a genome-scale metabolic model of Flavonifractor plautii ERR1022312, version 2.01. It holds 7 reactions and 7 genes.

1. N-acetyl-L,L-diaminopimelate deacetylase (DAPDA), EC 3.5.1.47
   H2O + N6-Acetyl-LL-2,6-diaminoheptanedioate <=> LL-2,6-Diaminoheptanedioate + Acetate  (cytosol)
   Genes: ERR1022312.contigs.RAST.CDS.1292
   MetaNetX MNXR6536

2. diaminopimelate epimerase (DAPE), EC 5.1.1.7
   LL-2,6-Diaminoheptanedioate <=> meso-2,6-Diaminoheptanedioate  (cytosol)
   Genes: ERR1022312.contigs.RAST.CDS.2796
   MetaNetX MNXR1432

3. diaminopimelate decarboxylase (DAPDC), EC 4.1.1.20
   meso-2,6-Diaminoheptanedioate + H+ => CO2 + L-lysine  (cytosol)
   Genes: ERR1022312.contigs.RAST.CDS.2794
   MetaNetX MNXR1430

4. Lysine 2,3-aminomutase (EC 5.4.3.2) (LYSAM)
   L-lysine <=> (3S)-3,6-Diaminohexanoate  (cytosol)
   Genes: ERR1022312.contigs.RAST.CDS.2257
   MetaNetX MNXR3345

5. (3S)-3,6-Diaminohexanoate 5,6-aminomutase (36DAHXI), EC 5.4.3.3
   (3S)-3,6-Diaminohexanoate <=> (3S,5S)-3,5-Diaminocaproate  (cytosol)
   Genes: ERR1022312.contigs.RAST.CDS.2259 or ERR1022312.contigs.RAST.CDS.2258
   MetaNetX MNXR6765

6. lysine decarboxylase (LYSDC), EC 4.1.1.18
   H+ + L-lysine => 1,5-Diaminopentane + CO2  (cytosol)
   Genes: ERR1022312.contigs.RAST.CDS.2297
   MetaNetX MNXR3346

7. L-2-Amino-6-oxopimelate conversion to 2,3,4,5-Tetrahydrodipicolinate (spontaneous) (L2A6ODs)
   L-2-Amino-6-oxopimelate => H2O + H+ + 2,3,4,5-Tetrahydrodipicolinate  (cytosol)
   MetaNetX MNXR15641

Genes: ERR1022312.contigs.RAST.CDS.2259, ERR1022312.contigs.RAST.CDS.2258, ERR1022312.contigs.RAST.CDS.1292, ERR1022312.contigs.RAST.CDS.2794, ERR1022312.contigs.RAST.CDS.2796, ERR1022312.contigs.RAST.CDS.2257, ERR1022312.contigs.RAST.CDS.2297